RNA > regulation of transcription > G2-like transcription factor family, GARP
Eucalyptus grandis, MapMan bin assignment (MapMan 3, Phytozome 201)

Identifier: 27.3.20
Parent bin: RNA > regulation of transcription

Genes assigned to this bin (38):
- LOC104422379 (uncharacterized LOC104422379)
- LOC104442369 (myb family transcription factor PHL11)
- LOC104441352 (two-component response regulator ORR24)
- LOC104445780 (myb family transcription factor PHL5)
- LOC104456370 (transcription repressor KAN1)
- EUGRSUZ_E02754
- EUGRSUZ_D01346
- LOC104436960 (protein PHOSPHATE STARVATION RESPONSE 1)
- LOC104447696 (myb family transcription factor PHL7)
- LOC104453232 (transcription factor HRS1)
- LOC104433298 (transcription factor HHO3)
- LOC104457261 (transcription factor HHO5)
- LOC104425247 (myb-related protein 2)
- EUGRSUZ_E04232
- EUGRSUZ_D00972
- LOC104442318 (probable transcription factor KAN4)
- LOC104432696 (transcription factor BOA)
- LOC104432550 (myb family transcription factor PHL13)
- LOC104438489 (myb family transcription factor EFM)
- LOC104443834 (transcription factor MYBC1)
- LOC104449366 (probable transcription factor KAN4)
- LOC104443511 (probable transcription factor KAN2)
- LOC104440966 (transcription activator GLK1)
- LOC104450718 (myb family transcription factor PHL6)
- LOC104442045 (probable transcription factor KAN2)
- LOC104421051 (myb family transcription factor EFM)
- LOC104426365 (uncharacterized LOC104426365)
- LOC104443520 (probable transcription factor KAN2)
- LOC104453942 (myb family transcription factor PHL8)
- LOC104442716 (myb-related protein 1)
- LOC104432988 (myb family transcription factor MOF1)
- LOC104418763 (transcription factor HHO2)
- LOC104453813 (transcription factor HHO2)
- XM_030651642.1
- LOC104449751 (transcription repressor KAN1)
- LOC104424947 (transcription activator GLK2)
- LOC104451042 (myb family transcription factor IPN2)
- EUGRSUZ_A00517
